Tetrahydrofolylpolyglutamate biosynthesis in Zygosaccharomyces bailii CLIB 213

Class: Cofactor biosynthesis. Proteins placed by automatic annotation (unreviewed entries).

Member: tetrahydrofolate synthase (EC 6.3.2.17). Genes: BN860_03598g (A0A8J2T9N0)
  (6S)-5,6,7,8-tetrahydrofolyl-(gamma-L-Glu)(n) + L-glutamate + ATP = (6S)-5,6,7,8-tetrahydrofolyl-(gamma-L-Glu)(n+1) + ADP + phosphate + H(+) [RHEA:10580]
Member: dihydrofolate synthase (EC 6.3.2.12). Genes: BN860_06590g (A0A8J2X780)
  7,8-dihydropteroate + L-glutamate + ATP = 7,8-dihydrofolate + ADP + phosphate + H(+) [RHEA:23584]
